One subsystem of Path2Models BMID000000142467, a genome-scale metabolic model of Oryza sativa subsp. japonica: 22 reactions and 81 genes.
The model assigns no subsystems; reactions are grouped by the KEGG pathway of their KEGG reaction, so a group may be only a fragment of its pathway. Arrows are two-way because the pipeline did not curate directions.

- D-fructofuranose 1,6-bisphosphate(4-) ⇌ D-glyceraldehyde 3-phosphate + glycerone phosphate in the intracellular. D-fructose-1,6-bisphosphate D-glyceraldehyde-3-phosphate-lyase (glycerone-phosphate-forming) (EC 4.1.2.13), encoded by Os01t0118000_01 or Os01t0905800_01 or Os05t0402700_01 or Os06t0608700_01 or Os08t0120600_01 or Os10t0163340_01 or Os11t0171300_01. KEGG R01068, R01070.
- H(+) + NADH(2-) + 3-phosphonato-D-glyceroyl phosphate(4-) ⇌ D-glyceraldehyde 3-phosphate + NAD(+) + phosphate in the intracellular. D-glyceraldehyde-3-phosphate:NAD+ oxidoreductase (phosphorylating) (EC 1.2.1.12, 1.2.1.13, 1.2.1.59), encoded by Os02t0171100_01 or Os02t0601300_01 or Os04t0486600_01 or Os06t0666600_01 or Os08t0126300_01 or Os03t0129300_01 or Os04t0459500_02. KEGG R01061.
- glycerone phosphate ⇌ D-glyceraldehyde 3-phosphate in the intracellular. D-glyceraldehyde-3-phosphate aldose-ketose-isomerase (EC 5.3.1.1), encoded by Os01t0147900_01 or Os01t0841600_01 or Os03t0754200_02 or Os09t0535000_02. KEGG R01015.
- sedoheptulose 7-phosphate(2-) + D-glyceraldehyde 3-phosphate ⇌ D-xylulose 5-phosphate(2-) + D-ribose 5-phosphate in the intracellular. Sedoheptulose-7-phosphate:D-glyceraldehyde-3-phosphate glycolaldehyde transferase (EC 2.2.1.1), encoded by Os04t0266900_01 or Os06t0133800_01. KEGG R01641.
- D-ribulose 5-phosphate(2-) ⇌ D-ribose 5-phosphate in the intracellular. D-ribose-5-phosphate aldose-ketose-isomerase (EC 5.3.1.20, 5.3.1.6), encoded by Os04t0306400_01 or Os07t0176900_01. KEGG R01056.
- D-xylulose 5-phosphate(2-) ⇌ D-ribulose 5-phosphate(2-) in the intracellular. D-Ribulose-5-phosphate 3-epimerase (EC 5.1.3.1), encoded by Os03t0169100_01 or Os09t0505700_02. KEGG R01529.
- H(+) + D-ribulose 1,5-bisphosphate(4-) + ADP ⇌ D-ribulose 5-phosphate(2-) + ATP in the intracellular. ATP:D-ribulose-5-phosphate 1-phosphotransferase (EC 2.7.1.19), encoded by Os02t0698000_01 or Os04t0596900_00. KEGG R01523.
- D-xylulose 5-phosphate(2-) + D-erythrose 4-phosphate(2-) ⇌ D-glyceraldehyde 3-phosphate + beta-D-fructofuranose 6-phosphate(2-) in the intracellular. D-Fructose 6-phosphate:D-glyceraldehyde-3-phosphate glycolaldehyde transferase (EC 2.2.1.1), encoded by Os04t0266900_01 or Os06t0133800_01. KEGG R01067, R01830.
- H(+) + 3-phosphonato-D-glyceroyl phosphate(4-) + NADPH ⇌ NADP(+) + D-glyceraldehyde 3-phosphate + phosphate in the intracellular. D-glyceraldehyde-3-phosphate:NADP+ oxidoreductase (phosphorylating) (EC 1.2.1.13, 1.2.1.59), encoded by Os03t0129300_01 or Os04t0459500_02 or Os02t0171100_01 or Os02t0601300_01 or Os04t0486600_01 or Os06t0666600_01 or Os08t0126300_01. KEGG R01063.
- CO(2) + pyruvate + NADPH ⇌ NADP(+) + (S)-malate in the intracellular. (S)-Malate:NADP+ oxidoreductase(oxaloacetate-decarboxylating) (EC 1.1.1.38, 1.1.1.39, 1.1.1.40, 4.1.1.3), encoded by Os01t0188400_01 or Os01t0723400_01 or Os01t0743500_01 or Os05t0186300_01 or Os07t0496200_01 or Os10t0503500_01. KEGG R00216.
- H(+) + NADH(2-) + oxaloacetate ⇌ NAD(+) + (S)-malate in the intracellular. (S)-malate:NAD+ oxidoreductase (EC 1.1.1.299, 1.1.1.37, 1.1.1.38), encoded by Os01t0649100_01 or Os01t0829800_01 or Os03t0773800_01 or Os04t0551200_01 or Os05t0574400_01 or Os07t0630800_01 or Os08t0434300_01 or Os10t0478200_01 or Os12t0632700_01. KEGG R00342.
- NAD(+) + (S)-malate ⇌ NADH(2-) + CO(2) + pyruvate in the intracellular. (S)-malate:NAD+ oxidoreductase (decarboxylating) (EC 1.1.1.38, 1.1.1.39, 1.1.1.40, 4.1.1.3), encoded by Os07t0496200_01 or Os10t0503500_01 or Os01t0188400_01 or Os01t0723400_01 or Os01t0743500_01 or Os05t0186300_01. KEGG R00214.
- CO(2) + ADP + phosphoenolpyruvate ⇌ ATP + oxaloacetate in the intracellular. ATP:oxaloacetate carboxy-lyase (transphosphorylating;phosphoenolpyruvate-forming) (EC 4.1.1.49), encoded by Os03t0255500_01 or Os10t0204400_01 or Os01t0110700_01 or Os01t0208700_01 or Os01t0758300_01 or Os02t0244700_01 or Os08t0366000_01 or Os09t0315700_01. KEGG R00341.
- oxaloacetate + L-glutamate ⇌ 2-oxoglutarate + L-aspartate(1-) in the intracellular. L-Aspartate:2-oxoglutarate aminotransferase (EC 2.6.1.1), encoded by Os01t0760600_01 or Os02t0236000_01 or Os06t0548000_01 or Os03t0183600_00 or Os09t0433900_01 or Os10t0390600_01. KEGG R00355.
- pyruvate + L-glutamate ⇌ 2-oxoglutarate + L-alanine zwitterion in the intracellular. L-Alanine:2-oxoglutarate aminotransferase (EC 2.6.1.2), encoded by Os03t0183600_00 or Os09t0433900_01 or Os10t0390600_01 or Os03t0171900_01 or Os03t0338000_01 or Os05t0475400_01 or Os08t0502700_01 or Os01t0760600_01 or Os02t0236000_01 or Os06t0548000_01. KEGG R00258.
- H(+) + oxaloacetate + phosphate ⇌ CO(2) + H2O + phosphoenolpyruvate in the intracellular. phosphate:oxaloacetate carboxy-lyase (adding phosphate;phosphoenolpyruvate-forming) (EC 4.1.1.31), encoded by Os01t0110700_01 or Os01t0208700_01 or Os01t0758300_01 or Os02t0244700_01 or Os08t0366000_01 or Os09t0315700_01 or Os03t0255500_01 or Os10t0204400_01. KEGG R00345.
- 2 H(+) + 2 3-phospho-D-glycerate ⇌ D-ribulose 1,5-bisphosphate(4-) + CO(2) + H2O in the intracellular. 3-phospho-D-glycerate carboxy-lyase (dimerizing; D-ribulose-1,5-bisphosphate-forming) (EC 4.1.1.39), encoded by Os02t0152400_01 or Os05t0427800_00 or Os10t0356000_00 or Os12t0207600_00 or Os12t0274700_01 or Os12t0291100_01 or Os12t0291400_01 or Os12t0292400_01. KEGG R00024.
- pyruvate + ATP + phosphate ⇌ H(+) + diphosphate(3-) + AMP + phosphoenolpyruvate in the intracellular. ATP:pyruvate,phosphate phosphotransferase (EC 2.7.9.1), encoded by Os05t0405000_01. KEGG R00206.
- H2O + D-fructofuranose 1,6-bisphosphate(4-) ⇌ beta-D-fructofuranose 6-phosphate(2-) + phosphate in the intracellular. D-Fructose-1,6-bisphosphate 1-phosphohydrolase (EC 3.1.3.11), encoded by Os01t0866400_01 or Os03t0267300_01 or Os06t0664200_01 or Os01t0191700_01 or Os04t0469500_01 or Os05t0524400_01 or Os09t0415800_01 or Os09t0479800_01 or Os10t0405600_01. KEGG R00762, R04780.
- D-erythrose 4-phosphate(2-) + glycerone phosphate ⇌ sedoheptulose 1,7-bisphosphate(4-) in the intracellular. Sedoheptulose 1,7-bisphosphate D-glyceraldehyde-3-phosphate-lyase (EC 4.1.2.-, 4.1.2.13), encoded by Os01t0118000_01 or Os01t0905800_01 or Os05t0402700_01 or Os06t0608700_01 or Os08t0120600_01 or Os10t0163340_01 or Os11t0171300_01. KEGG R01829.
- sedoheptulose 7-phosphate(2-) + phosphate ⇌ sedoheptulose 1,7-bisphosphate(4-) + H2O in the intracellular. Sedoheptulose 1,7-bisphosphate 1-phosphohydrolase (EC 3.1.3.11, 3.1.3.37), encoded by Os04t0234600_01. KEGG R01845.
- 3-phosphonato-D-glyceroyl phosphate(4-) + ADP ⇌ 3-phospho-D-glycerate + ATP in the intracellular. ATP:3-phospho-D-glycerate 1-phosphotransferase (EC 2.7.2.3), encoded by Os02t0169300_01 or Os05t0496200_01 or Os06t0668200_01. KEGG R01512.

Genes: Os01t0118000_01, Os01t0905800_01, Os05t0402700_01, Os06t0608700_01, Os08t0120600_01, Os10t0163340_01, Os11t0171300_01, Os02t0171100_01, Os02t0601300_01, Os04t0486600_01, Os06t0666600_01, Os08t0126300_01, Os03t0129300_01, Os04t0459500_02, Os01t0147900_01, Os01t0841600_01, Os03t0754200_02, Os09t0535000_02, Os01t0866400_01, Os03t0267300_01, Os06t0664200_01, Os01t0191700_01, Os04t0469500_01, Os05t0524400_01, Os09t0415800_01, Os09t0479800_01, Os10t0405600_01, Os02t0169300_01, Os05t0496200_01, Os06t0668200_01, Os03t0255500_01, Os10t0204400_01, Os01t0110700_01, Os01t0208700_01, Os01t0758300_01, Os02t0244700_01, Os08t0366000_01, Os09t0315700_01, Os01t0649100_01, Os01t0829800_01, Os03t0773800_01, Os04t0551200_01, Os05t0574400_01, Os07t0630800_01, Os08t0434300_01, Os10t0478200_01, Os12t0632700_01, Os04t0266900_01, Os06t0133800_01, Os04t0306400_01, Os07t0176900_01, Os03t0169100_01, Os09t0505700_02, Os01t0760600_01, Os02t0236000_01, Os06t0548000_01, Os03t0183600_00, Os09t0433900_01, Os10t0390600_01, Os03t0171900_01, Os03t0338000_01, Os05t0475400_01, Os08t0502700_01, Os05t0405000_01, Os07t0496200_01, Os10t0503500_01, Os01t0188400_01, Os01t0723400_01, Os01t0743500_01, Os05t0186300_01, Os04t0234600_01, Os02t0698000_01, Os04t0596900_00, Os02t0152400_01, Os05t0427800_00, Os10t0356000_00, Os12t0207600_00, Os12t0274700_01, Os12t0291100_01, Os12t0291400_01, Os12t0292400_01

Subsystem: Carbon fixation in photosynthetic organisms